Pathway: Styrene degradation - Levilactobacillus brevis ATCC 367
KEGG pathway lbr00643
Organism: Levilactobacillus brevis ATCC 367 (Prokaryotes > Bacteria > Bacilli > Levilactobacillus)
Projected from a reference pathway through KEGG orthologs, so not all of it need apply to this organism.
Class: Metabolism > Xenobiotics biodegradation and metabolism

## Reactions
  Acrylamide => Acrylic acid. Acrylic acid + Ammonia <=> Acrylamide + H2O (R05551, EC 3.5.1.4). Catalysed by amidase: LVIS_1426.
  2-Phenylacetamide => Phenylacetic acid. 2-Phenylacetamide + H2O <=> Phenylacetic acid + Ammonia (R02540, EC 3.5.1.4). Catalysed by amidase: LVIS_1426.
